Organism: Paenibacillus methanolicus. Proteins placed by automatic annotation (unreviewed entries).

Sub-pathway: allantoate from (S)-allantoin
Step 1 of 1: allantoinase (EC 3.5.2.5). Genes: allB (BCM02_110347, A0A5S5BW24), allB (BCM02_107332, A0A5S5C404)
  (S)-allantoin + H2O = allantoate + H(+) [RHEA:17029]

Pathway: (S)-allantoin degradation (nitrogen metabolism) in Paenibacillus methanolicus.
